Organism: Chryseobacterium antibioticum. Proteins placed by automatic annotation (unreviewed entries).

Sub-pathway: malonyl-CoA from acetyl-CoA
Step 1 of 1: biotin carboxylase (EC 6.3.4.14). Genes: accC (HHL23_01130, A0A7Y0AJD1)
  N(6)-biotinyl-L-lysyl-[protein] + hydrogencarbonate + ATP = N(6)-carboxybiotinyl-L-lysyl-[protein] + ADP + phosphate + H(+) [RHEA:13501]
Step 1 of 1: acetyl-CoA carboxytransferase (EC 2.1.3.15). Genes: accA (HHL23_01195, A0A7Y0AJC2), accD (HHL23_03915, A0A7Y0FQU4)
  N(6)-carboxybiotinyl-L-lysyl-[protein] + acetyl-CoA = N(6)-biotinyl-L-lysyl-[protein] + malonyl-CoA [RHEA:54728]

Pathway: malonyl-CoA biosynthesis (lipid metabolism) in Chryseobacterium antibioticum.
